One subsystem of AGORA2 Erysipelotrichaceae bacterium 6 1 45, a genome-scale metabolic model of Erysipelotrichaceae bacterium 6 1 45, version 2.01: 4 reactions and 3 genes.

- glyoxylate + H2O + NAD+ => 2 H+ + NADH + oxalate(2-) in the cytosol. Glyoxylate Oxidase, encoded by HMPREF0981_RS18865.
- 2-phosphonatoglycolate(3-) + H2O => glycolate + phosphate in the cytosol. Phosphoglycolate Phosphatase (EC 3.1.3.18), encoded by HMPREF0981_RS20580.
- 2-Hydroxy-3-oxopropanoate + H+ + NADH => D-glycerate + NAD+ in the cytosol. tartronate semialdehyde reductase irreversible, encoded by HMPREF0981_RS10285.
- 2-Hydroxy-3-oxopropanoate + H+ + NADPH <=> D-glycerate + NADP+ in the cytosol. tartronate semialdehyde reductase, NADP (EC 1.1.1.60), encoded by HMPREF0981_RS10285.

Subsystem: Glyoxylate and dicarboxylate metabolism